nucleotide metabolism > degradation > pyrimidine > dihydrouracil dehydrogenase;PS > lightreaction > photosystem II
Chlamydomonas reinhardtii, MapMan bin assignment (MapMan 3, JGI v5.5)

Parent bin: nucleotide metabolism > degradation > pyrimidine > dihydrouracil dehydrogenase;PS > lightreaction
Child terms with annotated genes: nucleotide metabolism > degradation > pyrimidine > dihydrouracil dehydrogenase;PS > lightreaction > photosystem II > biogenesis (1)

nucleotide metabolism > degradation > pyrimidine > dihydrouracil dehydrogenase;PS > lightreaction > photosystem II > biogenesis (1):
CHLRE_13g578750v5
